Protein biosynthesis > ribosome biogenesis > small ribosomal subunit (SSU) > SSU proteome > component RPS18
Vaccinium macrocarpon, MapMan bin assignment (PLAZA 5.0)

Identifier: 17.1.3.1.20
Parent bin: Protein biosynthesis > ribosome biogenesis > small ribosomal subunit (SSU) > SSU proteome

Genes assigned to this bin (2):
- vmacro02588
- vmacro14914
